CDP-diacylglycerol biosynthesis in Thermophagus xiamenensis

Class: Phospholipid metabolism. Proteins placed by automatic annotation (unreviewed entries).

Sub-pathway: CDP-diacylglycerol from sn-glycerol 3-phosphate
Step 3 of 3: phosphatidate cytidylyltransferase (EC 2.7.7.41). Genes: SAMN05444380_101115 (A0A1I1UP28)
  a 1,2-diacyl-sn-glycero-3-phosphate + CTP + H(+) = a CDP-1,2-diacyl-sn-glycerol + diphosphate [RHEA:16229]
